Phytoene biosynthesis in Micromonospora violae

Class: Carotenoid biosynthesis. Proteins placed by automatic annotation (unreviewed entries).

Other members. Genes: EV382_5312 (A0A4Q7UKC6)
